# Glyoxylate and dicarboxylate metabolism - Paenibacillus glycanilyticus DQ-1
KEGG pathway pgly00630
Organism: Paenibacillus glycanilyticus DQ-1
Projected from a reference pathway through KEGG orthologs, so not all of it need apply to this organism.
Only part of this genome's gene assignments is listed here.
Class: Metabolism > Carbohydrate metabolism

Reactions
  Glycine => Ammonia. Glycine + Tetrahydrofolate + NAD+ <=> 5,10-Methylenetetrahydrofolate + Ammonia + CO2 + NADH + H+ (R01221, EC 1.4.1.27). Catalysed by dihydrolipoyl dehydrogenase: lpdA (ACR9FF_06050), lpdA (ACR9FF_11400), lpdA (ACR9FF_13125).
  N-Formylderivatives => Formate. 10-Formyltetrahydrofolate + H2O <=> Formate + Tetrahydrofolate (R00944, EC 3.5.1.10). Catalysed by formyltetrahydrofolate deformylase: purU (ACR9FF_06600).
